MapMan bin: Photosynthesis > photophosphorylation > photosystem II > photosynthetic acclimation > thylakoid grana stacking > regulatory factor (CURT)
Species: Magnolia biondii
Database: MapMan bin assignment (PLAZA 5.0)
Identifier: 1.1.1.5.4.2
Parent bin: Photosynthesis > photophosphorylation > photosystem II > photosynthetic acclimation > thylakoid grana stacking

Genes assigned to this bin (4):
- MBI13_g40118_MAGBIO
- MBI04_g09597_MAGBIO
- MBI02_g18282_MAGBIO
- MBI12_g20607_MAGBIO
